Organism: Christiangramia salexigens. Proteins placed by automatic annotation (unreviewed entries).

Sub-pathway: GMP from XMP (L-Gln route)
Step 1 of 1: GMP synthase (glutamine-hydrolyzing) (EC 6.3.5.2). Genes: guaA (LPB144_05745, A0A1L3J4B2)
  XMP + L-glutamine + ATP + H2O = GMP + L-glutamate + AMP + diphosphate + 2 H(+) [RHEA:11680]

Pathway: GMP biosynthesis (purine metabolism) in Christiangramia salexigens.
